L-threonine biosynthesis in Rhizobium sophoriradicis

Class: Amino-acid biosynthesis. Proteins placed by automatic annotation (unreviewed entries).

Sub-pathway: L-threonine from L-aspartate
Step 1 of 5: aspartate kinase (EC 2.7.2.4). Genes: CPT34_30080 (A0A2A5KJZ2)
  L-aspartate + ATP = 4-phospho-L-aspartate + ADP [RHEA:23776]
Step 2 of 5: aspartate-semialdehyde dehydrogenase (EC 1.2.1.11). Genes: asd (CPT34_03775, A0A2A5L042)
  L-aspartate 4-semialdehyde + phosphate + NADP(+) = 4-phospho-L-aspartate + NADPH + H(+) [RHEA:24284]
Step 4 of 5: homoserine kinase (EC 2.7.1.39). Genes: thrB (CPT34_08890, A0A2A5KWA2)
  L-homoserine + ATP = O-phospho-L-homoserine + ADP + H(+) [RHEA:13985]

Not placed at a step:
Other members. Genes: CPT34_25130 (A0A2A5KMT6), CPT34_22125 (A0A2A5KP29)
